mevalonate pathway I

Organism: Zea mays CML333
Source: MaizeGDB_E2P2_CML333 E2P2 pathway table (computationally predicted pathway/genome database)

Reaction steps:
1. 2 acetyl-CoA <=> acetoacetyl-CoA + coenzyme A (EC 2.3.1.16, 2.3.1.9; ACETYL-COA-ACETYLTRANSFER-RXN)
   enzyme: acetyl-CoA C-acyltransferase, encoded by Zm00026ab149080, Zm00026ab161510, Zm00026ab177050, Zm00026ab224890, Zm00026ab261790, Zm00026ab313370
2. acetoacetyl-CoA + H2O + acetyl-CoA => H+ + coenzyme A + (S)-3-hydroxy-3-methylglutaryl-CoA (EC 2.3.3.10; HYDROXYMETHYLGLUTARYL-COA-SYNTHASE-RXN)
   enzyme: hydroxymethylglutaryl-CoA synthase, encoded by Zm00026ab001330, Zm00026ab015310, Zm00026ab103030, Zm00026ab271730, Zm00026ab322700, Zm00026ab406020
3. 2 H+ + 2 NADPH + (S)-3-hydroxy-3-methylglutaryl-CoA <=> 2 NADP+ + coenzyme A + (R)-mevalonate (EC 1.1.1.34; 1.1.1.34-RXN)
   enzyme: hydroxymethylglutaryl-CoA reductase (NADPH), encoded by Zm00026ab028010, Zm00026ab101920, Zm00026ab185340, Zm00026ab190700, Zm00026ab201910, Zm00026ab255090, Zm00026ab267330, Zm00026ab320910, Zm00026ab383940, Zm00026ab406510
4. (R)-mevalonate + ATP <=> H+ + (R)-5-phosphomevalonate + ADP (EC 2.7.1.36; MEVALONATE-KINASE-RXN)
   enzyme: mevalonate kinase, encoded by Zm00026ab211700, Zm00026ab211920
5. (R)-5-phosphomevalonate + ATP <=> (R)-mevalonate diphosphate + ADP (EC 2.7.4.2; PHOSPHOMEVALONATE-KINASE-RXN)
   enzyme: phosphomevalonate kinase, encoded by Zm00026ab010900, Zm00026ab400590
6. (R)-mevalonate diphosphate + ATP => phosphate + CO2 + 3-methylbut-3-en-1-yl diphosphate + ADP (EC 4.1.1.33; DIPHOSPHOMEVALONTE-DECARBOXYLASE-RXN)
   enzyme: diphosphomevalonate decarboxylase, encoded by Zm00026ab056870, Zm00026ab253670, Zm00026ab260680
7. 3-methylbut-3-en-1-yl diphosphate <=> prenyl diphosphate (EC 5.3.3.2; IPPISOM-RXN)
   enzyme: isopentenyl-diphosphate Delta-isomerase, encoded by Zm00026ab194640, Zm00026ab291130, Zm00026ab327350, Zm00026ab352800

Genes (33): Zm00026ab149080, Zm00026ab161510, Zm00026ab177050, Zm00026ab224890, Zm00026ab261790, Zm00026ab313370, Zm00026ab001330, Zm00026ab015310, Zm00026ab103030, Zm00026ab271730, Zm00026ab322700, Zm00026ab406020, Zm00026ab028010, Zm00026ab101920, Zm00026ab185340, Zm00026ab190700, Zm00026ab201910, Zm00026ab255090, Zm00026ab267330, Zm00026ab320910, Zm00026ab383940, Zm00026ab406510, Zm00026ab211700, Zm00026ab211920, Zm00026ab010900, Zm00026ab400590, Zm00026ab056870, Zm00026ab253670, Zm00026ab260680, Zm00026ab194640, Zm00026ab291130, Zm00026ab327350, Zm00026ab352800

Identifier: PWY-922
Synonyms: isoprenoid pathway; MVA pathway; isopentenyl diphosphate biosynthesis; dimethylallyl diphosphate biosynthesis
Pathway class: Mevalonate Pathways
Linked pathways: 3-methylbut-3-en-1-yl diphosphate -> geranyl diphosphate biosynthesis; acetyl-CoA -> pyruvate decarboxylation to acetyl CoA; prenyl diphosphate -> trans, trans-farnesyl diphosphate biosynthesis; (2E,6E)-farnesyl diphosphate -> superpathway of ergosterol biosynthesis I
Evidence in the reference record: computational

Summary (from the reference record of this pathway):
General Information: The biosynthesis of 3-methylbut-3-en-1-yl diphosphate (IPP) occurs via two distinct routes: the mevalonate pathway I (MVA pathway, this pathway) and the methylerythritol phosphate pathway I (MEP pathway). In the former, IPP is synthesized from the condensation of three acetyl-CoA molecules; General background: The biosynthesis of isopentenyl pyrophosphate (IPP) occurs via two distinct routes: the mevalonate pathway (MVA pathway, this pathway) and the methylerythritol phosphate pathway I (MEP pathway) [PMID 10584331]. In the former, IPP is synthesized from the condensation of three acetyl-CoA molecules; in contrast the MEP pathway occurs via the condensation of pyruvate and D-glyceraldehyde 3-phosphate. For many years, the MVA pathway was considered to be the sole source of IPP in all living organisms, however, several inconsistencies led to the discovery of the MEP pathway in bacteria and plants. In the latter the MVA pathway is located in the cytosol whilst the MEP pathway is found in plastids [PMID 12735695]. In eukaryotic cells, the mevalonate pathway leads to phytosterol biosynthesis (plants), superpathway of ergosterol biosynthesis I and dolichols via the formation of farnesyl diphosphate (FPP). IPP from this pathway is also used to synthesize cytosolic geranylgeranyl diphosphate (GGPP) which is used (along with FPP) for the prenylation of proteins. In plants, the mevalonate pathway is also a source of isoprene units for the biosynthesis of a variety of terpenoids (cytokinins, brassinosteroids, sesquiterpenes, polyprenoids). However, the MVA pathway appears not to function independently from the MEP pathway but rather interacts through metabolic cross-talk [PMID 12736259]. About the pathway: This pathway described as mevalonat pathway displays the enzymatic steps that lead to mevalonate and the further conversion towards dimethylallyl pyrophosphate (DMPP) one of the crucial intermediates that give rise to several terpenoid and plant hormone pathways. Most of the enzymes characterized in Arabidopsis thaliana from this pathway have been demonstrated to be fully functional, largely through functional complementation of bacterial and yeast mutant strains. The first enzyme of the pathway, i.e. acetoacetyl (AcAc)-CoA thiolase (AACT; EC 2.3.1.9) that catalyzes the condensation of two acetyl-CoA to form acetoacetyl-CoA has not yet been identified in Arabidopsis. The following enzyme hydroxymethylglutaryl-CoA synthase (HMGS) catalyzes the formation of the thermodynamically favourable aldol condensation of one molecule of AcAc-CoA with acetyl-CoA to form one molecule of S-HMG-CoA [PMID 8566777]. The proposal that the conversion from acetyl-CoA to hydroxymethylglutaryl-CoA comprising two enzymatic steps is carried out by a single enzyme [PMID 1685759] [PMID 8123686] was not confirmed as the yeast mutant deficient in acetoacetyl-CoA thiolase could not be functionally complemented. The isolation and characterization of hydroxymethylglutaryl-CoA synthase from Brassica juncea indicates that those conversions are conducted by two independent proteins [PMID 15233626]. The last enzymatic step to form mevalonate is accomplished by hydroxymethylglutaryl-CoA (HMG-CoA) reductase, which are encoded in Arabidopsis by two genes HMG1 and HMG2 from which HMG1 forms two isoforms, HMGR1S and HMGR1L [PMID 10333388]. The enzyme is located within the Endoplasmatic Reticulum (ER) but has also been found within new and so far unidentified vesicular structures in the cytoplasm and within the vacuole of differentiated cotyledon cells [PMID 15618432]. The remaining steps towards DMPP comprise two phosphorylation steps to convert mevalonate to mevalonate-5-diphosphate [PMID 7958957] [PMID 10794536]. Following the ATP-dependent decarboxylation of mevalonate-5-diphosphate to generate isopentenyl-pyrophosphate (IPP) [PMID 10344201] the final enzyme of the pathway, isopentenyl-diphosphate delta-isomerase encoded by two genes (IPP1, IPP2) forms dimethylallyl pyrophosphate (DMPP) [PMID 9484444].
